# Quorum sensing - Actinocatenispora sera
KEGG pathway aser02024
Organism: Actinocatenispora sera (Prokaryotes > Bacteria > Actinomycetota > Actinocatenispora)
Derived from the reference map by orthology, which does not show that the pathway is active here.
Class: Cellular Processes > Cellular community - prokaryotes

Quorum sensing (QS) is a regulatory system that allows bacteria to share information about cell density and adjust gene expression accordingly. All QS bacteria produce and release chemical signal molecules called autoinducers (AIs) that increase in concentration as a function of cell density. The most commonly studied AIs belong to one of the following three categories: acylated homoserine lactones, also referred to as AI-1, used by Gram-negative bacteria; peptide signals, used by Gram-positive bacteria; and AI-2, used by both Gram-negative and Gram-positive bacteria. QS can be divided into at least 4 steps: production of AIs by the bacterial cell; release of AIs, either actively or passively, into the surrounding environment; recognition of AIs by specific receptors; and leading to changes in gene regulation once they exceed a threshold concentration. The processes controlled by QS include virulence, competence, conjugation, antibiotic production, motility, sporulation, and biofilm formation.

## Genes
trpE (Asera_49880): anthranilate synthase component I [K01657; EC 4.1.3.27]
aroF_1 (Asera_10520): phospho-2-dehydro-3-deoxyheptonate aldolase [K01626; EC 2.5.1.54]
aroF_2 (Asera_33140): phospho-2-dehydro-3-deoxyheptonate aldolase [K01626; EC 2.5.1.54]
Asera_31160: phenazine biosynthesis protein PhzF [K06998; EC 5.3.3.17]
Asera_36280: epimerase [K06998; EC 5.3.3.17]
Asera_42890: putative transcriptional regulatory protein KdpE [K07667]
gadA (Asera_01700): glutamate decarboxylase [K01580; EC 4.1.1.15]
Asera_19600: branched chain amino acid ABC transporter substrate-binding protein [K01999]
Asera_23060: branched-chain amino acid ABC transporter [K01999]
Asera_23080: branched-chain amino acid ABC transporter [K01999]
Asera_38390: branched chain amino acid ABC transporter substrate-binding protein [K01999]
Asera_49410: branched chain amino acid ABC transporter substrate-binding protein [K01999]
Asera_23050: branched-chain amino acid ABC transporter permease [K01997]
Asera_23100: branched-chain amino acid ABC transporter permease [K01997]
Asera_38380: branched-chain amino acid ABC transporter permease [K01997]
Asera_49400: branched-chain amino acid ABC transporter (LivH) [K01997]
Asera_23040: branched-chain amino acid ABC transporter permease [K01998]
Asera_23090: branched-chain amino acid ABC transporter permease [K01998]
Asera_38370: branched-chain amino acid ABC transporter permease [K01998]
Asera_49390: high-affinity branched-chain amino acid ABC transporter (LivM) [K01998]
Asera_23120: ABC transporter ATP-binding protein [K01995]
Asera_38360: ABC transporter ATP-binding protein [K01995]
Asera_49380: ABC transporter ATP-binding protein [K01995]
Asera_23110: ABC transporter ATP-binding protein [K01996]
Asera_38350: ABC transporter ATP-binding protein [K01996]
Asera_49370: ABC transporter ATP-binding protein [K01996]
fadD_1 (Asera_05590): long-chain acyl-CoA synthetase [K01897; EC 6.2.1.3]
fadD1 (Asera_19550): AMP-binding protein [K01897; EC 6.2.1.3]
fadD_2 (Asera_32700): long-chain acyl-CoA synthetase [K01897; EC 6.2.1.3]
Asera_33720: long-chain acyl-CoA synthetase [K01897; EC 6.2.1.3]
Asera_16780: Crp/Fnr family transcriptional regulator [K10914]
Asera_33020: transcriptional regulator [K10914]
fnr (Asera_65750): Crp/Fnr family transcriptional regulator [K10914]
Asera_43680: membrane protein [K09936]
Asera_15480: ABC transporter ATP-binding protein [K15583]
Asera_39960: ABC transporter ATP-binding protein [K15583]
Asera_52000: ABC transporter ATP-binding protein [K15583]
Asera_15490: ABC transporter ATP-binding protein [K10823]
Asera_51990: ABC transporter ATP-binding protein [K10823]
Asera_00740: ABC transporter [K02035]
Asera_00750: ABC transporter [K02035]
appA (Asera_04650): peptide-binding protein [K02035]
Asera_15400: hypothetical protein [K02035]
Asera_15410: hypothetical protein [K02035]
Asera_19320: ABC transporter substrate-binding protein [K02035]
Asera_23180: ABC transporter [K02035]
Asera_23190: ABC transporter [K02035]
Asera_23200: ABC transporter [K02035]
Asera_23210: ABC transporter [K02035]
Asera_23220: ABC transporter [K02035]
Asera_23230: ABC transporter [K02035]
Asera_23350: ABC transporter [K02035]
Asera_29540: peptide ABC transporter substrate-binding protein [K02035]
Asera_30210: ABC transporter substrate-binding protein [K02035]
Asera_32250: peptide ABC transporter substrate-binding protein [K02035]
Asera_39990: ABC transporter substrate-binding protein [K02035]
Asera_40830: ABC transporter substrate-binding protein [K02035]
Asera_44180: peptide ABC transporter substrate-binding protein [K02035]
Asera_48940: ABC transporter substrate-binding protein [K02035]
Asera_52020: peptide ABC transporter substrate-binding protein [K02035]
Asera_59010: ABC transporter substrate-binding protein [K02035]
Asera_63180: ABC transporter [K02035]
Asera_00760: ABC transporter permease [K02033]
Asera_00800: ABC transporter permease [K02033]
Asera_04640: peptide ABC transporter permease [K02033]
oppB_1 (Asera_15460): glutathione ABC transporter permease [K02033]
Asera_19310: peptide ABC transporter [K02033]
Asera_29530: peptide ABC transporter permease [K02033]
Asera_30220: diguanylate cyclase [K02033]
Asera_32260: peptide ABC transporter permease [K02033]
Asera_39980: ABC transporter permease [K02033]
oppB_2 (Asera_40850): peptide ABC transporter permease [K02033]
Asera_44170: peptide ABC transporter permease [K02033]
Asera_52030: peptide ABC transporter permease [K02033]
Asera_59020: peptide ABC transporter permease [K02033]
Asera_00810: peptide ABC transporter permease [K02034]
Asera_04630: peptide ABC transporter permease [K02034]
Asera_15470: peptide ABC transporter permease [K02034]
dppC (Asera_19300): peptide ABC transporter permease [K02034]
Asera_29520: peptide ABC transporter ATP-binding protein [K02031]
Asera_30230: peptide ABC transporter permease [K02034]
Asera_32270: hypothetical protein [K02034]
Asera_39970: ABC transporter permease [K02034]
Asera_40840: peptide ABC transporter permease [K02034]
Asera_44160: peptide ABC transporter permease [K02034]
Asera_52040: peptide ABC transporter permease [K02034]
Asera_59030: nickel ABC transporter permease [K02034]
Asera_00790: dipeptide/oligopeptide/nickel ABC transporter ATP-binding protein [K02031]
Asera_04620: ABC transporter ATP-binding protein [K02031]
Asera_19290: ABC transporter ATP-binding protein [K02031]
Asera_30240: glutathione ABC transporter ATP-binding protein [K02031]
Asera_32280: dipeptide/oligopeptide/nickel ABC transporter ATP-binding protein [K02031]
Asera_40860: ABC transporter ATP-binding protein [K02031]
Asera_44150: peptide ABC transporter ATP-binding protein [K02031]
Asera_59040: ABC di/oligopeptide transporter ATPase [K02031]
Asera_00780: dipeptide/oligopeptide/nickel ABC transporter ATP-binding protein [K02032]
Asera_04610: ABC transporter ATP-binding protein [K02032]
Asera_19280: ABC transporter ATP-binding protein [K02032]
Asera_29510: dipeptide/oligopeptide/nickel ABC transporter ATP-binding protein [K02032]
Asera_32290: dipeptide/oligopeptide/nickel ABC transporter ATP-binding protein [K02032]
Asera_39950: ABC transporter ATP-binding protein [K02032]
Asera_59050: hypothetical protein [K02032]
Asera_11650: hypothetical protein [K03217]
Asera_20810: hypothetical protein [K03073]
secG (Asera_48930): preprotein translocase subunit SecG [K03075]
secY (Asera_21270): protein translocase subunit SecY [K03076]
Asera_47170: hypothetical protein [K03210]
secA_1 (Asera_52260): protein translocase subunit SecA [K03070; EC 7.4.2.8]
secA_2 (Asera_64700): protein translocase subunit SecA [K03070; EC 7.4.2.8]
ftsY (Asera_52280): signal recognition particle receptor FtsY [K03110]
ffh (Asera_52220): signal recognition particle protein [K03106; EC 3.6.5.4]
plcC_1 (Asera_44300): phospholipase C [K01114; EC 3.1.4.3]
plcC_2 (Asera_47610): phospholipase C [K01114; EC 3.1.4.3]
